Organism: Chlamydomonas reinhardtii
Source: MapMan bin assignment (PLAZA 5.0)

Factor (1):
CHLRE_02g084900v5

Factor (1):
CHLRE_06g267150v5

Factor (1):
CHLRE_02g081200v5

Factor (1):
CHLRE_04g212650v5

MapMan bin: RNA biosynthesis > RNA polymerase II-dependent transcription > RNA polymerase-II assembly and nuclear import
Identifier: 15.3.1
Parent bin: RNA biosynthesis > RNA polymerase II-dependent transcription
Child terms with annotated genes: RNA biosynthesis > RNA polymerase II-dependent transcription > RNA polymerase-II assembly and nuclear import > assembly factor (RPAP3) (1); RNA biosynthesis > RNA polymerase II-dependent transcription > RNA polymerase-II assembly and nuclear import > nuclear import factor (GPN1/QQT2) (1); RNA biosynthesis > RNA polymerase II-dependent transcription > RNA polymerase-II assembly and nuclear import > nuclear import factor (GPN2/QQT1) (1); RNA biosynthesis > RNA polymerase II-dependent transcription > RNA polymerase-II assembly and nuclear import > nuclear import factor (GPN3) (1)
